Organism: Sequoiadendron giganteum
Source: MapMan bin assignment (PLAZA 5.0)

Genes assigned to this bin (1):
- SEGI_27556

MapMan bin: External stimuli response > toxic compounds > arsenic > arsenate reductase (HAC)
Identifier: 26.7.2.2
Parent bin: External stimuli response > toxic compounds > arsenic
